Glycolipid desaturation

Organism: Sesamum indicum
Source: Plant Reactome R-SIN-1119300

Inferred computationally, by protein orthology, from the curated rice pathway; names of forms and residue numbers follow that pathway's proteins.

Parent pathway: Fatty acid and lipid metabolism

Steps, following the curated links (steps without a link are placed after those that make their inputs):

(1) 18:1-16:1-MGDG->18:2-16:1-MGDG
Inputs: 18:1-16:1-MGDG
Outputs: 18:2-16:1-MGDG
Compartment: cytosol
Catalysed by: Homologues of fatty acid desaturase (LOC_OS07G23410.1), omega-6 fatty acid desaturase activity
Where:
  Homologues of fatty acid desaturase (LOC_OS07G23410.1) = any of FAD2
Leads to: step 2

(2) 18:2-16:1-MGDG->18:3-16:1-MGDG
Inputs: 18:2-16:1-MGDG
Outputs: 18:3-16:1-MGDG
Compartment: cytosol
Catalysed by: Omega-3 fatty acid desaturase, omega-3 fatty acid desaturase activity (EC 1.14.99)
Where:
  Omega-3 fatty acid desaturase = any of Homologues of omega-3 fatty acid desaturase (LOC_OS07G49310.1), LOC105163949
  Homologues of omega-3 fatty acid desaturase (LOC_OS07G49310.1) = any of SIN_1008745, LOC105160895
Leads to: step 3

(3) 18:3-16:1-MGDG->18:3-16:2-MGDG
Inputs: 18:3-16:1-MGDG
Outputs: 18:3-16:2-MGDG
Compartment: cytosol
Catalysed by: Homologues of fatty acid desaturase (LOC_OS07G23410.1), omega-6 fatty acid desaturase activity
Leads to: step 8

(4) 18:2-16:1-MGDG->18:2-16:2-MGDG
Inputs: 18:2-16:1-MGDG
Outputs: 18:2-16:2-MGDG
Compartment: cytosol
Catalysed by: Homologues of fatty acid desaturase (LOC_OS07G23410.1), omega-6 fatty acid desaturase activity
Leads to: step 9

(5) 18:1-16:1-MGDG->18:1-16:2-MGDG
Inputs: 18:1-16:1-MGDG
Outputs: 18:1-16:2-MGDG
Compartment: cytosol
Catalysed by: Homologues of fatty acid desaturase (LOC_OS07G23410.1), omega-6 fatty acid desaturase activity
Leads to: step 10, step 6

(6) 18:1-16:2-MGDG->18:2-16:2-MGDG
Inputs: 18:1-16:2-MGDG
Outputs: 18:2-16:2-MGDG
Compartment: cytosol
Catalysed by: Homologues of fatty acid desaturase (LOC_OS07G23410.1), omega-6 fatty acid desaturase activity
Leads to: step 9, step 7

(7) 18:2-16:2-MGDG->18:3-16:2-MGDG
Inputs: 18:2-16:2-MGDG
Outputs: 18:3-16:2-MGDG
Compartment: cytosol
Catalysed by: Omega-3 fatty acid desaturase, omega-3 fatty acid desaturase activity (EC 1.14.99)
Leads to: step 8

(8) 18:3-16:2-MGDG->18:3-16:3-MGDG
Inputs: 18:3-16:2-MGDG
Outputs: 18:3-16:3-MGDG
Compartment: cytosol
Catalysed by: Omega-3 fatty acid desaturase, omega-3 fatty acid desaturase activity (EC 1.14.99)

(9) 18:2-16:2-MGDG->18:2-16:3-MGDG
Inputs: 18:2-16:2-MGDG
Outputs: 18:2-16:3-MGDG
Compartment: cytosol
Catalysed by: Omega-3 fatty acid desaturase, omega-3 fatty acid desaturase activity (EC 1.14.99)
Leads to: step 12

(10) 18:1-16:2-MGDG->18:1-16:3-MGDG
Inputs: 18:1-16:2-MGDG
Outputs: 18:1-16:3-MGDG
Compartment: cytosol
Catalysed by: Omega-3 fatty acid desaturase, omega-3 fatty acid desaturase activity (EC 1.14.99)
Leads to: step 11

(11) 18:1-16:3-MGDG->18:2-16:3-MGDG
Inputs: 18:1-16:3-MGDG
Outputs: 18:2-16:3-MGDG
Compartment: cytosol
Catalysed by: Homologues of fatty acid desaturase (LOC_OS07G23410.1), omega-6 fatty acid desaturase activity
Leads to: step 12

(12) 18:2-16:3-MGDG->18:3-16:3-MGDG
Inputs: 18:2-16:3-MGDG
Outputs: 18:3-16:3-MGDG
Compartment: cytosol
Catalysed by: Omega-3 fatty acid desaturase, omega-3 fatty acid desaturase activity (EC 1.14.99)

(13) 18:1-16:0-MGDG->18:2-16:0-MGDG
Inputs: 18:1-16:0-MGDG
Outputs: 18:2-16:0-MGDG
Compartment: cytosol
Catalysed by: Homologues of fatty acid desaturase (LOC_OS07G23410.1), omega-6 fatty acid desaturase activity
Leads to: step 14

(14) 18:2-16:0-MGDG->18:3-16:0-MGDG
Inputs: 18:2-16:0-MGDG
Outputs: 18:3-16:0-MGDG
Compartment: cytosol
Catalysed by: Omega-3 fatty acid desaturase, omega-3 fatty acid desaturase activity (EC 1.14.99)

(15) 18:2-18:2-DGDG->18:3-18:2-DGDG
Inputs: 18:2-18:2-DGDG
Outputs: 18:3-18:2-DGDG
Compartment: cytosol
Catalysed by: Omega-3 fatty acid desaturase, omega-3 fatty acid desaturase activity (EC 1.14.99)
Leads to: step 16

(16) 18:3-18:2-DGDG->18:3-18:3-DGDG
Inputs: 18:3-18:2-DGDG
Outputs: 18:3-18:3-DGDG
Compartment: cytosol
Catalysed by: Omega-3 fatty acid desaturase, omega-3 fatty acid desaturase activity (EC 1.14.99)

(17) 18:2-18:2-DGDG->18:2-18:3-DGDG
Inputs: 18:2-18:2-DGDG
Outputs: 18:2-18:3-DGDG
Compartment: cytosol
Catalysed by: Omega-3 fatty acid desaturase, omega-3 fatty acid desaturase activity (EC 1.14.99)
Leads to: step 18

(18) 18:2-18:3-DGDG->18:3-18:3-DGDG
Inputs: 18:2-18:3-DGDG
Outputs: 18:3-18:3-DGDG
Compartment: cytosol
Catalysed by: Omega-3 fatty acid desaturase, omega-3 fatty acid desaturase activity (EC 1.14.99)

(19) 18:1-16:0-DGDG->18:2-16:0-DGDG
Inputs: 18:1-16:0-DGDG
Outputs: 18:2-16:0-DGDG
Compartment: cytosol
Catalysed by: Homologues of fatty acid desaturase (LOC_OS07G23410.1), omega-6 fatty acid desaturase activity
Leads to: step 20

(20) 18:2-16:0-DGDG->18:3-16:0-DGDG
Inputs: 18:2-16:0-DGDG
Outputs: 18:3-16:0-DGDG
Compartment: cytosol
Catalysed by: Omega-3 fatty acid desaturase, omega-3 fatty acid desaturase activity (EC 1.14.99)

(21) 18:2-18:2-MGDG->18:2-18:3-MGDG
Inputs: 18:2-18:2-MGDG
Outputs: 18:2-18:3-MGDG
Compartment: cytosol
Catalysed by: Omega-3 fatty acid desaturase, omega-3 fatty acid desaturase activity (EC 1.14.99)
Leads to: step 22

(22) 18:2-18:3-MGDG->18:3-18:3-MGDG
Inputs: 18:2-18:3-MGDG
Outputs: 18:3-18:3-MGDG
Compartment: cytosol
Catalysed by: Omega-3 fatty acid desaturase, omega-3 fatty acid desaturase activity (EC 1.14.99)

(23) 18:2-18:2-MGDG->18:3-18:2-MGDG
Inputs: 18:2-18:2-MGDG
Outputs: 18:3-18:2-MGDG
Compartment: cytosol
Catalysed by: Omega-3 fatty acid desaturase, omega-3 fatty acid desaturase activity (EC 1.14.99)
Leads to: step 24

(24) 18:3-18:2-MGDG->18:3-18:3-MGDG
Inputs: 18:3-18:2-MGDG
Outputs: 18:3-18:3-MGDG
Compartment: cytosol
Catalysed by: Omega-3 fatty acid desaturase, omega-3 fatty acid desaturase activity (EC 1.14.99)

(25) 16:0-18:2-DGDG->16:0-18:3-DGDG
Inputs: 16:0-18:2-DGDG
Outputs: 16:0-18:3-DGDG
Compartment: cytosol
Catalysed by: Omega-3 fatty acid desaturase, omega-3 fatty acid desaturase activity (EC 1.14.99)

Members (4): FAD2, LOC105160895, LOC105163949, SIN_1008745